Organism: Sphingopyxis panaciterrulae. Proteins placed by automatic annotation (unreviewed entries).

Sub-pathway: protoheme from protoporphyrin-IX
Step 1 of 1: protoporphyrin ferrochelatase (EC 4.98.1.1); coproporphyrin ferrochelatase (EC 4.99.1.9). Genes: hemH (FHR21_000499, A0A7W9B2S6), hemH (FHR21_004157, A0A7W9ESI7)
  heme b + 2 H(+) = protoporphyrin IX + Fe(2+) [RHEA:22584]
  Fe-coproporphyrin III + 2 H(+) = coproporphyrin III + Fe(2+) [RHEA:49572]

Pathway: protoheme biosynthesis (porphyrin-containing compound metabolism) in Sphingopyxis panaciterrulae.
